EMBL GEMs Spirosoma aerolatum KACC 17939: Xylan Metabolism
Organism: Spirosoma aerolatum KACC 17939
4 reactions and 4 genes.
The model file names no subsystems; reactions are grouped by the subsystem or pathway that their identifiers have in BiGG, VMH, KEGG or MetaCyc, so a group may be only a fragment of its pathway.

reaction | equation | compartment | EC | gene rule | PMID
GLCURS1: Alpha-glucuronidase, de-branching xylan | H2O + Xylan (4 backbone units, 1 glcur side chain) <=> D-Glucuronate + Xylotetraose | cytosol | - | WP_080059815.1 | -
XYLOS1: Exo-xylosidase | 3 H2O + Xylotetraose <=> 4 D-Xylose | cytosol | - | WP_080055015.1 | -
XYL2e: Xylanase (endo-acting) (extracellular) | H2O + Xylan (12 backbone units, 3 glcur side chain) => Xylan (4 backbone units, 1 glcur side chain) + Xylan (8 backbone units, 2 glcur side chain) | extracellular space | - | WP_080055532.1 or WP_080055550.1 | -
XYLe: Xylanase (endo-acting) (extracellular) | H2O + Xylan (8 backbone units, 2 glcur side chain) => 2 Xylan (4 backbone units, 1 glcur side chain) | extracellular space | - | WP_080055532.1 or WP_080055550.1 | -